Glycine biosynthesis in Pedobacter jejuensis

Class: Amino-acid biosynthesis. Proteins placed by automatic annotation (unreviewed entries).

Sub-pathway: glycine from L-serine
Step 1 of 1: glycine hydroxymethyltransferase (EC 2.1.2.1). Genes: glyA (D7004_00520, A0A3N0C4G5)
  (6R)-5,10-methylene-5,6,7,8-tetrahydrofolate + glycine + H2O = (6S)-5,6,7,8-tetrahydrofolate + L-serine [RHEA:15481]
